D-erythroascorbate biosynthesis in Colletotrichum tofieldiae

Class: Cofactor biosynthesis. Proteins placed by automatic annotation (unreviewed entries).

Sub-pathway: dehydro-D-arabinono-1,4-lactone from D-arabinose
Step 2 of 2: D-arabinono-1,4-lactone oxidase (EC 1.1.3.37). Genes: CT0861_11507 (A0A166NFL8), CT0861_08467 (A0A166ST87)
  D-arabinono-1,4-lactone + O2 = dehydro-D-arabinono-1,4-lactone + H2O2 + H(+) [RHEA:23756]

Not placed at a step:
Other members. Genes: CT0861_12475 (A0A166T1S9)
